DUMP biosynthesis in Marinomonas rhizomae

Class: Pyrimidine metabolism. Proteins placed by automatic annotation (unreviewed entries).

Sub-pathway: dUMP from dCTP (dUTP route)
Step 1 of 2: dCTP deaminase (EC 3.5.4.13). Genes: dcd (DFP80_101187, A0A366JFC9)
  dCTP + H2O + H(+) = dUTP + NH4(+) [RHEA:22680]
Step 2 of 2: dUTP diphosphatase (EC 3.6.1.23). Genes: dut (DFP80_110125, A0A366J4Q3)
  dUTP + H2O = dUMP + diphosphate + H(+) [RHEA:10248]
